Lacto-N-neotetraose biosynthesis in Ramlibacter agri

Class: Glycan metabolism. Proteins placed by automatic annotation (unreviewed entries).

Other members. Genes: HHL11_15530 (A0A848H6M6), HHL11_22895 (A0A848H9F6)
